Organism: Microbulbifer donghaiensis. Proteins placed by automatic annotation (unreviewed entries).

Member. Genes: mpaA (SAMN04487965_0732, A0A1M4WMW8)
  L-alanyl-gamma-D-glutamyl-meso-2,6-diaminopimelate + H2O = L-alanyl-D-glutamate + meso-2,6-diaminopimelate [RHEA:28398]

Pathway: peptidoglycan degradation (cell wall degradation) in Microbulbifer donghaiensis.
